D-ribose degradation in Pongo abelii

Class: Carbohydrate metabolism. Proteins placed by automatic annotation (unreviewed entries).

Sub-pathway: D-ribose 5-phosphate from beta-D-ribopyranose
Step 2 of 2: ribokinase (EC 2.7.1.15). Genes: RBKS (K7EUT9)
  D-ribose + ATP = D-ribose 5-phosphate + ADP + H(+) [RHEA:13697]
